Sulfur relay system - Actinoplanes friuliensis
KEGG pathway afs04122
Organism: Actinoplanes friuliensis (Prokaryotes > Bacteria > Actinomycetota > Actinoplanes)
Genes are placed on KEGG's reference pathway by orthology. The organism may not use every step.
Class: Genetic Information Processing > Folding, sorting and degradation

[Interactions and regulation (reference wiring, genes placed by orthology)]
* AFR_37020 [iscS]/AFR_09385 [iscS] activates AFR_00120 [TST] group (AFR_00120 [TST], AFR_40730 [TST], AFR_04390 [TST], AFR_22245 [TST]).
* AFR_37020 [iscS]/AFR_09385 [iscS] activates AFR_09380 [tusA].
* AFR_36940 [moaD]/AFR_06345 [moaD]/AFR_42670 [moaD] binds AFR_04145 [moeZR].
* AFR_36940 [moaD]/AFR_06345 [moaD]/AFR_42670 [moaD] activates AFR_42720 [MOCS2B].
* AFR_37020 [iscS]/AFR_09385 [iscS] activates AFR_04145 [moeZR].

[Genes]
* AFR_37020: putative aminotransferase [K04487; EC 2.8.1.7]
* AFR_09385: cysteine desulfurase [K04487; EC 2.8.1.7]
* AFR_00120: putative thiosulfate sulfurtransferase [K01011; EC 2.8.1.1, 2.8.1.2]
* AFR_40730: putative thiosulfate sulfurtransferase [K01011; EC 2.8.1.1, 2.8.1.2]
* AFR_04390: putative thiosulfate sulfurtransferase [K01011; EC 2.8.1.1, 2.8.1.2]
* AFR_22245: ketopantoate reductase ApbA/PanE [K01011; EC 2.8.1.1, 2.8.1.2]
* AFR_09380: putative SirA-like protein [K04085; EC 2.8.1.-]
* mnmA (AFR_37015): tRNA-specific 2-thiouridylase MnmA [K00566; EC 2.8.1.13]
* AFR_42720: putative molybdopterin biosynthesis protein E [K03635; EC 2.8.1.12]
* moaA (AFR_42665): molybdenum cofactor biosynthesis protein A [K03639; EC 4.1.99.22]
* AFR_36940: putative molybdopterin synthase related protein [K03636]
* AFR_06345: putative sulfur transfer protein [K03636]
* AFR_42670: putative molybdopterin converting factor [K03636]
* AFR_04145: molybdopterin biosynthesis-like protein MoeZ [K21147; EC 2.7.7.80, 2.7.7.-, 2.8.1.11, 2.8.1.-]
* AFR_42735: molybdenum cofactor biosynthesis protein C [K03637; EC 4.6.1.17]
* AFR_04700: putative sulfur transfer protein [K03154]
* AFR_06350: cysteine synthase [K21148; EC 2.5.1.113]
* AFR_06340: Mov34/MPN/PAD-1 family protein [K21140; EC 3.13.1.6]
